# Phytohormone action > cytokinin > transport

Organism: Zea mays
Source: MapMan bin assignment (PLAZA 5.0)

Phytohormone action > cytokinin > transport > cytokinin transporter (ABCG14) (1):
- LOC100501068 (uncharacterized LOC100501068)

Identifier: 11.4.4
Parent bin: Phytohormone action > cytokinin
Child terms with annotated genes: Phytohormone action > cytokinin > transport > cytokinin transporter (ABCG14) (1)
